Protein homeostasis > ubiquitin-proteasome system > ubiquitin-fold protein conjugation > SUMO conjugation (sumoylation) > SUMO E3 ligase activities > E3 ligase (SIZ1)
Aegilops tauschii, MapMan bin assignment (PLAZA 5.0)

Identifier: 19.2.2.2.4.1
Parent bin: Protein homeostasis > ubiquitin-proteasome system > ubiquitin-fold protein conjugation > SUMO conjugation (sumoylation) > SUMO E3 ligase activities

Genes assigned to this bin (4):
AET3Gv21258900, AET1Gv20164000, AET5Gv20394900, AET4Gv20279400
